Fatty acid biosynthesis - Candidatus Methylomirabilis oxygeniifera
KEGG pathway mox00061
Organism: Candidatus Methylomirabilis oxygeniifera (Prokaryotes > Bacteria > Bacteria incertae sedis > Methylomirabilis)
Projected from a reference pathway through KEGG orthologs, so not all of it need apply to this organism.
Class: Metabolism > Lipid metabolism

[Fatty acid biosynthesis, elongation (module M00083, complete in this genome)]
1) Acetyl-[acyl-carrier protein] + Malonyl-[acyl-carrier protein] => Acetoacetyl-[acp]. Acetyl-[acyl-carrier protein] + Malonyl-[acyl-carrier protein] <=> Acetoacetyl-[acp] + CO2 + Acyl-carrier protein (R04355, EC 2.3.1.179). Catalysed by 3-oxoacyl-[acyl-carrier-protein] synthase II: fabF (DAMO_1433).
2) Acetoacetyl-[acp] <=> (3R)-3-Hydroxybutanoyl-[acyl-carrier protein]. (3R)-3-Hydroxybutanoyl-[acyl-carrier protein] + NADP+ <=> Acetoacetyl-[acp] + NADPH + H+ (R04533, EC 1.1.1.100). Catalysed by 3-oxoacyl-[acyl-carrier protein] reductase: fabG (DAMO_0473), DAMO_0934, fabG (DAMO_1435).
3) (3R)-3-Hydroxybutanoyl-[acyl-carrier protein] <=> But-2-enoyl-[acyl-carrier protein]. (3R)-3-Hydroxybutanoyl-[acyl-carrier protein] <=> But-2-enoyl-[acyl-carrier protein] + H2O (R04428, EC 4.2.1.59). Catalysed by 3-hydroxyacyl-[acyl-carrier-protein] dehydratase: fabZ (DAMO_1650).
4) But-2-enoyl-[acyl-carrier protein] <=> Butyryl-[acp]. Butyryl-[acp] + NADP+ <=> But-2-enoyl-[acyl-carrier protein] + NADPH + H+ (R04430, EC 1.3.1.104). Catalysed by enoyl-[acyl-carrier protein] reductase III: DAMO_2491.
5) Butyryl-[acp] + Malonyl-[acyl-carrier protein] => 3-Oxohexanoyl-[acp]. Butyryl-[acp] + Malonyl-[acyl-carrier protein] <=> 3-Oxohexanoyl-[acp] + CO2 + Acyl-carrier protein (R04952, EC 2.3.1.179). Catalysed by 3-oxoacyl-[acyl-carrier-protein] synthase II: fabF.
6) 3-Oxohexanoyl-[acp] <=> (3R)-3-Hydroxyhexanoyl-[acyl-carrier protein]. (3R)-3-Hydroxyhexanoyl-[acyl-carrier protein] + NADP+ <=> 3-Oxohexanoyl-[acp] + NADPH + H+ (R04953, EC 1.1.1.100). Catalysed by 3-oxoacyl-[acyl-carrier protein] reductase: fabG, DAMO_0934.
7) (3R)-3-Hydroxyhexanoyl-[acyl-carrier protein] <=> trans-Hex-2-enoyl-[acp]. (3R)-3-Hydroxyhexanoyl-[acyl-carrier protein] <=> trans-Hex-2-enoyl-[acp] + H2O (R04954, EC 4.2.1.59). Catalysed by 3-hydroxyacyl-[acyl-carrier-protein] dehydratase: fabZ.
8) trans-Hex-2-enoyl-[acp] <=> Hexanoyl-[acp]. Hexanoyl-[acp] + NADP+ <=> trans-Hex-2-enoyl-[acp] + NADPH + H+ (R04956, EC 1.3.1.104). Catalysed by enoyl-[acyl-carrier protein] reductase III: DAMO_2491.
9) Hexanoyl-[acp] + Malonyl-[acyl-carrier protein] => 3-Oxooctanoyl-[acp]. Hexanoyl-[acp] + Malonyl-[acyl-carrier protein] <=> 3-Oxooctanoyl-[acp] + CO2 + Acyl-carrier protein (R04957, EC 2.3.1.179). Catalysed by 3-oxoacyl-[acyl-carrier-protein] synthase II: fabF.
10) 3-Oxooctanoyl-[acp] <=> (3R)-3-Hydroxyoctanoyl-[acyl-carrier protein]. (3R)-3-Hydroxyoctanoyl-[acyl-carrier protein] + NADP+ <=> 3-Oxooctanoyl-[acp] + NADPH + H+ (R04536, EC 1.1.1.100). Catalysed by 3-oxoacyl-[acyl-carrier protein] reductase: fabG, DAMO_0934.
11) (3R)-3-Hydroxyoctanoyl-[acyl-carrier protein] <=> trans-Oct-2-enoyl-[acp]. (3R)-3-Hydroxyoctanoyl-[acyl-carrier protein] <=> trans-Oct-2-enoyl-[acp] + H2O (R04537, EC 4.2.1.59). Catalysed by 3-hydroxyacyl-[acyl-carrier-protein] dehydratase: fabZ.
12) trans-Oct-2-enoyl-[acp] <=> Octanoyl-[acp]. Octanoyl-[acp] + NADP+ <=> trans-Oct-2-enoyl-[acp] + NADPH + H+ (R04959, EC 1.3.1.104). Catalysed by enoyl-[acyl-carrier protein] reductase III: DAMO_2491.
13) Octanoyl-[acp] + Malonyl-[acyl-carrier protein] => 3-Oxodecanoyl-[acp]. Octanoyl-[acp] + Malonyl-[acyl-carrier protein] <=> 3-Oxodecanoyl-[acp] + CO2 + Acyl-carrier protein (R04960, EC 2.3.1.179). Catalysed by 3-oxoacyl-[acyl-carrier-protein] synthase II: fabF.
14) 3-Oxodecanoyl-[acp] <=> (3R)-3-Hydroxydecanoyl-[acyl-carrier protein]. (3R)-3-Hydroxydecanoyl-[acyl-carrier protein] + NADP+ <=> 3-Oxodecanoyl-[acp] + NADPH (R04534, EC 1.1.1.100). Catalysed by 3-oxoacyl-[acyl-carrier protein] reductase: fabG, DAMO_0934.
15) (3R)-3-Hydroxydecanoyl-[acyl-carrier protein] <=> trans-Dec-2-enoyl-[acp]. (3R)-3-Hydroxydecanoyl-[acyl-carrier protein] <=> trans-Dec-2-enoyl-[acp] + H2O (R04535, EC 4.2.1.59). Catalysed by 3-hydroxyacyl-[acyl-carrier-protein] dehydratase: fabZ.
16) trans-Dec-2-enoyl-[acp] <=> Decanoyl-[acp]. Decanoyl-[acp] + NADP+ <=> trans-Dec-2-enoyl-[acp] + NADPH + H+ (R04962, EC 1.3.1.104). Catalysed by enoyl-[acyl-carrier protein] reductase III: DAMO_2491.
17) Decanoyl-[acp] + Malonyl-[acyl-carrier protein] => 3-Oxododecanoyl-[acp]. Decanoyl-[acp] + Malonyl-[acyl-carrier protein] <=> 3-Oxododecanoyl-[acp] + CO2 + Acyl-carrier protein (R04963, EC 2.3.1.179). Catalysed by 3-oxoacyl-[acyl-carrier-protein] synthase II: fabF.
18) 3-Oxododecanoyl-[acp] <=> (3R)-3-Hydroxydodecanoyl-[acyl-carrier protein]. (3R)-3-Hydroxydodecanoyl-[acyl-carrier protein] + NADP+ <=> 3-Oxododecanoyl-[acp] + NADPH + H+ (R04964, EC 1.1.1.100). Catalysed by 3-oxoacyl-[acyl-carrier protein] reductase: fabG, DAMO_0934.
19) (3R)-3-Hydroxydodecanoyl-[acyl-carrier protein] <=> trans-Dodec-2-enoyl-[acp]. (3R)-3-Hydroxydodecanoyl-[acyl-carrier protein] <=> trans-Dodec-2-enoyl-[acp] + H2O (R04965, EC 4.2.1.59). Catalysed by 3-hydroxyacyl-[acyl-carrier-protein] dehydratase: fabZ.
20) trans-Dodec-2-enoyl-[acp] <=> Dodecanoyl-[acyl-carrier protein]. Dodecanoyl-[acyl-carrier protein] + NADP+ <=> trans-Dodec-2-enoyl-[acp] + NADPH + H+ (R04725, EC 1.3.1.104). Catalysed by enoyl-[acyl-carrier protein] reductase III: DAMO_2491.
21) Dodecanoyl-[acyl-carrier protein] + Malonyl-[acyl-carrier protein] => 3-Oxotetradecanoyl-[acp]. Dodecanoyl-[acyl-carrier protein] + Malonyl-[acyl-carrier protein] <=> 3-Oxotetradecanoyl-[acp] + CO2 + Acyl-carrier protein (R04726, EC 2.3.1.179). Catalysed by 3-oxoacyl-[acyl-carrier-protein] synthase II: fabF.
22) 3-Oxotetradecanoyl-[acp] <=> (3R)-3-Hydroxytetradecanoyl-[acyl-carrier protein]. (3R)-3-Hydroxytetradecanoyl-[acyl-carrier protein] + NADP+ <=> 3-Oxotetradecanoyl-[acp] + NADPH + H+ (R04566, EC 1.1.1.100). Catalysed by 3-oxoacyl-[acyl-carrier protein] reductase: fabG, DAMO_0934.
23) (3R)-3-Hydroxytetradecanoyl-[acyl-carrier protein] <=> trans-Tetradec-2-enoyl-[acp]. (3R)-3-Hydroxytetradecanoyl-[acyl-carrier protein] <=> trans-Tetradec-2-enoyl-[acp] + H2O (R04568, EC 4.2.1.59). Catalysed by 3-hydroxyacyl-[acyl-carrier-protein] dehydratase: fabZ.
24) trans-Tetradec-2-enoyl-[acp] <=> Tetradecanoyl-[acp]. Tetradecanoyl-[acp] + NADP+ <=> trans-Tetradec-2-enoyl-[acp] + NADPH + H+ (R04967, EC 1.3.1.104). Catalysed by enoyl-[acyl-carrier protein] reductase III: DAMO_2491.
25) Tetradecanoyl-[acp] + Malonyl-[acyl-carrier protein] => 3-Oxohexadecanoyl-[acp]. Tetradecanoyl-[acp] + Malonyl-[acyl-carrier protein] <=> 3-Oxohexadecanoyl-[acp] + CO2 + Acyl-carrier protein (R04968, EC 2.3.1.179). Catalysed by 3-oxoacyl-[acyl-carrier-protein] synthase II: fabF.
26) 3-Oxohexadecanoyl-[acp] <=> (3R)-3-Hydroxypalmitoyl-[acyl-carrier protein]. (3R)-3-Hydroxypalmitoyl-[acyl-carrier protein] + NADP+ <=> 3-Oxohexadecanoyl-[acp] + NADPH + H+ (R04543, EC 1.1.1.100). Catalysed by 3-oxoacyl-[acyl-carrier protein] reductase: fabG, DAMO_0934.
27) (3R)-3-Hydroxypalmitoyl-[acyl-carrier protein] <=> trans-Hexadec-2-enoyl-[acp]. (3R)-3-Hydroxypalmitoyl-[acyl-carrier protein] <=> trans-Hexadec-2-enoyl-[acp] + H2O (R04544, EC 4.2.1.59). Catalysed by 3-hydroxyacyl-[acyl-carrier-protein] dehydratase: fabZ.
28) trans-Hexadec-2-enoyl-[acp] <=> Hexadecanoyl-[acp]. Hexadecanoyl-[acp] + NADP+ <=> trans-Hexadec-2-enoyl-[acp] + NADPH + H+ (R04970, EC 1.3.1.104). Catalysed by enoyl-[acyl-carrier protein] reductase III: DAMO_2491.

[Fatty acid biosynthesis, initiation (module M00082, partly present)]
1) Acetyl-CoA <=> Malonyl-CoA. ATP + Acetyl-CoA + HCO3- <=> ADP + Orthophosphate + Malonyl-CoA (R00742, EC 6.4.1.2). Catalysed by acetyl-CoA carboxylase, biotin carboxylase subunit: accC (DAMO_1217).
2) Malonyl-CoA => Malonyl-[acyl-carrier protein]. Malonyl-CoA + Acyl-carrier protein <=> CoA + Malonyl-[acyl-carrier protein] (R01626, EC 2.3.1.39). Catalysed by [acyl-carrier-protein] S-malonyltransferase: fabD (DAMO_1436).
3) From the substrate of step 1: Acetyl-CoA => Acetyl-[acyl-carrier protein]. Reaction R01624. No gene is listed for this step.
4) Acetyl-[acyl-carrier protein] + Malonyl-[acyl-carrier protein] => Acetoacetyl-[acp]. Reaction R04355 (fabF), as in step 1 of module M00083.
  Alternative to steps 3-4: Acetyl-CoA + Malonyl-[acyl-carrier protein] => Acetoacetyl-[acp]. Acetyl-CoA + Malonyl-[acyl-carrier protein] <=> Acetoacetyl-[acp] + CoA + CO2 (R10707, EC 2.3.1.180). Catalysed by 3-oxoacyl-[acyl-carrier-protein] synthase III: fabH (DAMO_1437).

[Further reactions]
  Hexadecanoic acid => Palmitoyl-CoA. ATP + Hexadecanoic acid + CoA <=> AMP + Palmitoyl-CoA + Diphosphate (R01280, EC 6.2.1.3). Catalysed by long-chain-fatty-acid---CoA ligase: lcfA (DAMO_2604).
  Acyl-[acyl-carrier protein] + Malonyl-[acyl-carrier protein] => 3-Oxoacyl-[acyl-carrier protein]. Acyl-[acyl-carrier protein] + Malonyl-[acyl-carrier protein] <=> 3-Oxoacyl-[acyl-carrier protein] + CO2 + Acyl-carrier protein (R02768, EC 2.3.1.179). Catalysed by 3-oxoacyl-[acyl-carrier-protein] synthase II: fabF.
  3-Oxoacyl-[acyl-carrier protein] <=> (3R)-3-Hydroxyacyl-[acyl-carrier protein]. (3R)-3-Hydroxyacyl-[acyl-carrier protein] + NADP+ <=> 3-Oxoacyl-[acyl-carrier protein] + NADPH + H+ (R02767, EC 1.1.1.100). Catalysed by 3-oxoacyl-[acyl-carrier protein] reductase: fabG, DAMO_0934.
  (3R)-3-Hydroxyacyl-[acyl-carrier protein] <=> trans-2,3-Dehydroacyl-[acyl-carrier protein]. (3R)-3-Hydroxyacyl-[acyl-carrier protein] <=> trans-2,3-Dehydroacyl-[acyl-carrier protein] + H2O (R10208, EC 4.2.1.59). Catalysed by 3-hydroxyacyl-[acyl-carrier-protein] dehydratase: fabZ.
  trans-2,3-Dehydroacyl-[acyl-carrier protein] <=> Acyl-[acyl-carrier protein]. Acyl-[acyl-carrier protein] + NADP+ <=> trans-2,3-Dehydroacyl-[acyl-carrier protein] + NADPH + H+ (R01404, EC 1.3.1.104). Catalysed by enoyl-[acyl-carrier protein] reductase III: DAMO_2491.
  Hexadecanoyl-[acp] + Malonyl-[acyl-carrier protein] => 3-Oxostearoyl-[acp]. Hexadecanoyl-[acp] + Malonyl-[acyl-carrier protein] <=> 3-Oxostearoyl-[acp] + Acyl-carrier protein + CO2 (R07762, EC 2.3.1.179). Catalysed by 3-oxoacyl-[acyl-carrier-protein] synthase II: fabF.
  3-Oxostearoyl-[acp] <=> (3R)-3-Hydroxyoctadecanoyl-[acyl-carrier protein]. 3-Oxostearoyl-[acp] + NADPH + H+ <=> (3R)-3-Hydroxyoctadecanoyl-[acyl-carrier protein] + NADP+ (R07763, EC 1.1.1.100). Catalysed by 3-oxoacyl-[acyl-carrier protein] reductase: fabG, DAMO_0934.
  (3R)-3-Hydroxyoctadecanoyl-[acyl-carrier protein] <=> (2E)-Octadecenoyl-[acp]. (3R)-3-Hydroxyoctadecanoyl-[acyl-carrier protein] <=> (2E)-Octadecenoyl-[acp] + H2O (R07764, EC 2.3.1.-, 4.2.1.-). Catalysed by 3-hydroxyacyl-[acyl-carrier-protein] dehydratase: fabZ.
  Long-chain fatty acid => Long-chain acyl-CoA. ATP + Long-chain fatty acid + CoA <=> AMP + Diphosphate + Long-chain acyl-CoA (R00390, EC 6.2.1.3). Catalysed by long-chain-fatty-acid---CoA ligase: lcfA.

[Other genes on the map]
  DAMO_1434: Acyl carrier protein (ACP) [K02078]
  DAMO_3068: Phosphopantetheine attachment site [K02078]

[Compounds on the reference map, across all species]
Acetyl-CoA; Malonyl-CoA; Palmitoyl-CoA; Acyl-[acyl-carrier protein]; Acyl-carrier protein; Hexadecanoic acid; Malonate; Long-chain fatty acid; 3-Oxoacyl-[acyl-carrier protein]; trans-2,3-Dehydroacyl-[acyl-carrier protein]; (9Z)-Octadecenoic acid; Oleoyl-[acyl-carrier protein]; Malonyl-[acyl-carrier protein]; (3R)-3-Hydroxyacyl-[acyl-carrier protein]; Octadecanoic acid; Decanoic acid; Dodecanoic acid; Long-chain acyl-CoA; Acetyl-[acyl-carrier protein]; Octadecanoyl-[acyl-carrier protein]; cis-Dec-3-enoyl-[acp]; But-2-enoyl-[acyl-carrier protein]; (3R)-3-Hydroxybutanoyl-[acyl-carrier protein]; (3R)-3-Hydroxydecanoyl-[acyl-carrier protein]; (3R)-3-Hydroxyoctanoyl-[acyl-carrier protein]; (3R)-3-Hydroxypalmitoyl-[acyl-carrier protein]; (3R)-3-Hydroxytetradecanoyl-[acyl-carrier protein]; Dodecanoyl-[acyl-carrier protein]; Acetoacetyl-[acp]; Butyryl-[acp]; 3-Oxohexanoyl-[acp]; (3R)-3-Hydroxyhexanoyl-[acyl-carrier protein]; trans-Hex-2-enoyl-[acp]; Hexanoyl-[acp]; 3-Oxooctanoyl-[acp]; trans-Oct-2-enoyl-[acp]; Octanoyl-[acp]; 3-Oxodecanoyl-[acp]; trans-Dec-2-enoyl-[acp]; Decanoyl-[acp]; 3-Oxododecanoyl-[acp]; (3R)-3-Hydroxydodecanoyl-[acyl-carrier protein]; trans-Dodec-2-enoyl-[acp]; 3-Oxotetradecanoyl-[acp]; trans-Tetradec-2-enoyl-[acp]; Tetradecanoyl-[acp]; 3-Oxohexadecanoyl-[acp]; trans-Hexadec-2-enoyl-[acp]; Hexadecanoyl-[acp]; Octanoic acid; Tetradecanoic acid; (9Z)-Hexadecenoic acid; 3-Oxostearoyl-[acp]; (3R)-3-Hydroxyoctadecanoyl-[acyl-carrier protein]; (2E)-Octadecenoyl-[acp]; Hexadecenoyl-[acyl-carrier protein]; Long-chain acyl-[acyl-carrier protein]; n-7 Unsaturated acyl-[acyl-carrier protein]

[Modules complete in this genome]
  beta-Oxidation, acyl-CoA synthesis (M00086)
  Fatty acid biosynthesis, elongation (M00083)

[Related pathways]
  Citrate cycle (TCA cycle); Fatty acid degradation; beta-Alanine metabolism; Glycerolipid metabolism; Glycerophospholipid metabolism; Pyruvate metabolism; Lipoic acid metabolism
